D-alanine biosynthesis in Sphingorhabdus lacus

Class: Amino-acid biosynthesis. Proteins placed by automatic annotation (unreviewed entries).

Sub-pathway: D-alanine from L-alanine
Step 1 of 1: alanine racemase (EC 5.1.1.1). Genes: alr (EUU25_03925, A0A6I6L2K7)
  L-alanine = D-alanine [RHEA:20249]
